Organism: Tarenaya hassleriana
Source: MapMan bin assignment (PLAZA 5.0)

Genes assigned to this bin (1):
- THA.LOC104800610

MapMan bin: RNA processing > RNA modification > tRNA methylation > tRNA uridine-methyltransferase (TRM2)
Identifier: 16.5.7.7
Parent bin: RNA processing > RNA modification > tRNA methylation
